Organism: Spiroplasma clarkii. Proteins placed by automatic annotation (unreviewed entries).

Member: glycerol-3-phosphate dehydrogenase [NAD(P)(+)] (EC 1.1.1.94); glycerol-3-phosphate dehydrogenase (NAD(+)) (EC 1.1.1.8). Genes: gpsA (SCLAR_v1c10590, A0A2K8KLB9)
  sn-glycerol 3-phosphate + NAD(+) = dihydroxyacetone phosphate + NADH + H(+) [RHEA:11092]
  sn-glycerol 3-phosphate + NADP(+) = dihydroxyacetone phosphate + NADPH + H(+) [RHEA:11096]

Pathway: glycerophospholipid metabolism (membrane lipid metabolism) in Spiroplasma clarkii.
